# Vancomycin resistance - Megalodesulfovibrio gigas
KEGG pathway dgg01502
Organism: Megalodesulfovibrio gigas (Prokaryotes > Bacteria > Thermodesulfobacteriota > Megalodesulfovibrio)
Projected from a reference pathway through KEGG orthologs, so not all of it need apply to this organism.
Class: Human Diseases > Drug resistance: antimicrobial

Vancomycin (VCM) is a glycopeptide antibiotic agent that inhibits the synthesis of peptidolgycan in the production of bacterial cell walls. It is active in most Gram-positive bacteria and acts by binding to the D-Ala-D-Ala C-terminus of pentapeptide, thus blocking the addition of subunits to the peptidoglycan backbone. The resistance to VCM was first described among enterococci in the late 1980s in Europe. Subsequently, vancomycin-resistant enteococci (VRE) have been observed in many countries. The genes encoding resistance are carried on plasmids that can tranfer themselves from cell to cell and on tranponsons that can jump from plamids to the chromosome. Up to now, at least six resistance operon types are characterized, namely VanA, VanB, VanC, VanD, VanE and VanG. The VanA and VanB operons are detected on plasmids or in the chromosome, whereas the rest are found in the chromosome. In addition, Streptomyces, which is non-pathogenic, non-glycopeptide-producing actinomycete, also shows high-level resistance to VCM. In Streptomyces, novel genes (vanK and vanJ) are characterized with no counterparts found in the resistance clusters of pathogenic bacteria. The expression of vancomycin resistance pathway is induced by the VanS-VanR two component system, and D-Ala-D-Lac or D-Ala-D-Ser dipsipeptides are formed in place of D-Ala-D-Ala dipeptide. Thus, VCM cannot bind to pentadepsipeptide[D-Lac] or pentadepsipeptide[D-Ser]. The D-Ala-D-Lac variation shows high levels of resistance to VCM, especially in VanA type, wheras the D-Ala-D-Ser variation shows low levels of resistance. The modified pepidoglycan can interact with cross-linking enzymes (PBPs), thus cell wall is successfully formed.

## Genes
* DGI_3051: putative D-Ala-D-Ala dipeptidase [K08641; EC 3.4.13.22]
* DGI_0741: putative D-alanine--D-alanine ligase [K01921; EC 6.3.2.4]
* DGI_2614: putative alanine racemase [K01775; EC 5.1.1.1]
* DGI_0349: putative UDP-N-acetylmuramoylalanyl-D-glutamyl-2,6-diaminopimelate/D-alanyl-D-alanyl ligase [K01929; EC 6.3.2.10]
* DGI_0348: putative phospho-N-acetylmuramoyl-pentapeptide-transferase [K01000; EC 2.7.8.13]
* DGI_0345: putative UDP-N-acetylglucosamine--N-acetylmuramyl-(pentapeptide) pyrophosphoryl-undecaprenol N-acetylglucosamine transferase [K02563; EC 2.4.1.227]
